One subsystem of EMBL GEMs Shimia marina CECT 7688, a genome-scale metabolic model of Shimia marina CECT 7688: 10 reactions and 10 genes.
The model file names no subsystems; reactions are grouped by the subsystem or pathway that their identifiers have in BiGG, VMH, KEGG or MetaCyc, so a group may be only a fragment of its pathway.

1. Acetate kinase, EC 2.7.2.15
   Acetate + ATP ⇌ Acetyl phosphate + ADP  (cytosol)
   Genes: WP_058240578.1

2. Phosphotransacetylase, EC 2.3.1.8
   Acetyl-CoA + Phosphate ⇌ Acetyl phosphate + CoA  (cytosol)
   Genes: WP_058240579.1 or WP_058241013.1

3. Acetyl-CoA synthetase, EC 6.2.1.1
   Acetate + ATP + CoA → Acetyl-CoA + AMP + Diphosphate  (cytosol)
   Genes: WP_083499123.1

4. Aldose reductase (acetol)
   Acetol + H+ + NADPH → (S)-Propane-1,2-diol + NADP+  (cytosol)

5. D-Lactaldehyde NAD+ oxidoreductase (glutathione-formylating)
   Reduced glutathione + D-Lactaldehyde + NAD+ ⇌ H+ + (R)-S-Lactoylglutathione + NADH  (cytosol)
   Genes: WP_058239725.1 or WP_058241252.1

6. D-lactate dehydrogenase, EC 1.1.1.28
   D-Lactate + NAD+ ⇌ H+ + NADH + Pyruvate  (cytosol)
   Genes: WP_058238438.1

7. Pyruvate decarboxylase, EC 4.1.1.1
   H+ + Pyruvate → Acetaldehyde + CO2  (cytosol)
   Genes: WP_058241252.1

8. Alcohol dehydrogenase  reverse rxn  acetaldehyde   ethanol, EC 1.1.1.71
   Acetaldehyde + H+ + NADH → Ethanol + NAD+  (cytosol)
   Genes: WP_058240367.1 or WP_058241444.1

9. Alcohol dehydrogenase (ethanol), EC 1.1.1.71
   Ethanol + NAD+ ⇌ Acetaldehyde + H+ + NADH  (cytosol)
   Genes: WP_058239725.1 or WP_058240367.1 or WP_058241444.1

10. Oxaloacetate decarboxylase, EC 4.1.1.3
   H+ + Oxaloacetate → CO2 + Pyruvate  (cytosol)
   Genes: WP_058241293.1

Genes: WP_058240578.1, WP_083499123.1, WP_058240367.1, WP_058241444.1, WP_058239725.1, WP_058241252.1, WP_058238438.1, WP_058241293.1, WP_058240579.1, WP_058241013.1

Subsystem: Pyruvate metabolism